Metabolic network rhea_HALSA of Halobacterium salinarum (strain ATCC 700922 / JCM 11081 / NRC-1) (Halobacterium halobium): one group of reactions.

- tyrosine--tRNA ligase: tRNA(Tyr) + ATP + L-tyrosine <=> diphosphate + AMP + L-Tyrosyl-tRNA(Tyr) [generic compartment 1]. Genes: VNG_RS08715
- valine--tRNA ligase: tRNA(Val) + L-valine + ATP <=> diphosphate + AMP + L-Valyl-tRNA(Val) [generic compartment 1]. Genes: VNG_RS09965
- isoleucine--tRNA ligase: tRNA(Ile) + L-isoleucine + ATP <=> diphosphate + AMP + L-Isoleucyl-tRNA(Ile) [generic compartment 1]. Genes: ileS
- leucine--tRNA ligase: tRNA(Leu) + L-leucine + ATP <=> diphosphate + AMP + L-Leucyl-tRNA(Leu) [generic compartment 1]. Genes: leuS
- serine--tRNA ligase: tRNA(Ser) + ATP + L-serine <=> L-seryl-tRNA(Ser) + diphosphate + AMP [generic compartment 1]. Genes: serS
- alanine--tRNA ligase: tRNA(Ala) + L-alanine + ATP <=> diphosphate + AMP + L-Alanyl-tRNA(Ala) [generic compartment 1]. Genes: alaS
- methionine--tRNA ligase: tRNA(Met) + ATP + L-methionine <=> diphosphate + AMP + L-Methionyl-tRNA (Met) [generic compartment 1]. Genes: metG
- proline--tRNA ligase: tRNA(Pro) + L-proline + ATP <=> diphosphate + AMP + L-Prolyl-tRNA(Pro) [generic compartment 1]. Genes: proS
- histidine--tRNA ligase: tRNA(His) + L-histidine + ATP <=> diphosphate + AMP + L-Histidyl-tRNA(His) [generic compartment 1]. Genes: hisS
- cysteine--tRNA ligase: tRNA(Cys) + ATP + L-cysteine <=> diphosphate + AMP + L-Cysteinyl-tRNA(Cys) [generic compartment 1]. Genes: cysS
- aspartate--tRNA(Asn) ligase: tRNA(Asx) + L-aspartate + ATP <=> L-aspartyl-tRNA(Asx) + diphosphate + AMP [generic compartment 1]. Genes: aspS
- phenylalanine--tRNA ligase: tRNA(Phe) + ATP + L-phenylalanine <=> diphosphate + AMP + L-Phenylalanyl-tRNA(Phe) [generic compartment 1]. Genes: pheS or pheT
- arginine--tRNA ligase: tRNA(Arg) + ATP + L-arginine <=> diphosphate + AMP + L-Arginyl-tRNA(Arg) [generic compartment 1]. Genes: VNG_RS11615
- lysine--tRNA ligase: L-lysyl-tRNA(Lys) + diphosphate + AMP <=> tRNA(Lys) + L-lysine + ATP [generic compartment 1]. Genes: lysS
- glutamate--tRNA ligase: tRNA(Glu) + ATP + L-glutamate <=> diphosphate + AMP + L-Glutamyl-tRNA(Glu) [generic compartment 1]. Genes: VNG_RS04500
- tryptophan--tRNA ligase: tRNA(Trp) + L-tryptophan + ATP <=> diphosphate + AMP + L-Tryptophanyl-tRNA(Trp) [generic compartment 1]. Genes: VNG_RS08610 or VNG_RS08695
- threonine--tRNA ligase: tRNA(Thr) + ATP + L-threonine <=> diphosphate + AMP + L-Threonyl-tRNA(Thr) [generic compartment 1]. Genes: thrS
- serine--tRNA ligase: tRNA(Sec) + ATP + L-serine <=> L-seryl-tRNA(Sec) + diphosphate + AMP [generic compartment 1]. Genes: serS

Group: Ligases: forming carbon-oxygen bonds (EC 6.1)
